TRNA-queuosine biosynthesis in Arachidicoccus ginsenosidivorans

Class: tRNA modification. Proteins placed by automatic annotation (unreviewed entries).

Member: S-adenosylmethionine:tRNA ribosyltransferase-isomerase (EC 2.4.99.17). Genes: queA (FSB73_07070, A0A5B8VLH9), queA (FSB73_17155, A0A5B8VR12)
  7-aminomethyl-7-carbaguanosine(34) in tRNA + S-adenosyl-L-methionine = epoxyqueuosine(34) in tRNA + adenine + L-methionine + 2 H(+) [RHEA:32155]
